Organism: Streptococcus minor. Proteins placed by automatic annotation (unreviewed entries).

Sub-pathway: S-methyl-5-thio-alpha-D-ribose 1-phosphate from S-methyl-5'-thioadenosine (hydrolase route)
Step 1 of 2: adenosylhomocysteine nucleosidase (EC 3.2.2.9). Genes: EII38_07475 (A0A3P1VAD5)
  5'-deoxyadenosine + H2O = 5-deoxy-D-ribose + adenine [RHEA:29859]

Pathway: L-methionine biosynthesis via salvage pathway (amino-acid biosynthesis) in Streptococcus minor.
